Serotonergic synapse - Ochotona princeps (American pika)
KEGG pathway opi04726
Organism: Ochotona princeps (American pika) (Eukaryotes > Animals > Mammals > Lagomorpha)
Genes are placed on KEGG's reference pathway by orthology. The organism may not use every step.
Class: Organismal Systems > Nervous system

Serotonin (5-Hydroxytryptamine, 5-HT) is a monoamine neurotransmitter that plays important roles in physiological functions such as learning and memory, emotion, sleep, pain, motor function and endocrine secretion, as well as in pathological states including abnormal mood and cognition. Once released from presynaptic axonal terminals, 5-HT binds to receptors, which have been divided into 7 subfamilies on the basis of conserved structures and signaling mechanisms. These families include the ionotropic 5-HT3 receptors and G-protein-coupled 5-HT receptors, the 5-HT1 (Gi /Go -coupled), 5-HT2(Gq-coupled), 5-HT4/6/7 (Gs-coupled) and 5-HT5 receptors. Presynaptically localized 5-HT1B receptors are thought to be the autoreceptors that suppress excess 5-HT release. 5-HT's actions are terminated by transporter- mediated reuptake into neurons, leading to catabolism by monoamine oxidase.

Interactions and regulation (reference wiring, genes placed by orthology)
  Calcium cation activates TRPC1.
  Serotonin activates HTR2C/HTR2B/HTR2A.
  HTR2C/HTR2B/HTR2A activates 101517012 [GNAQ].
  101517012 [GNAQ] activates PLCB1 group (PLCB1, PLCB4, PLCB2, PLCB3).
  PLCB1 group activates D-myo-Inositol 1,4,5-trisphosphate.
  D-myo-Inositol 1,4,5-trisphosphate activates ITPR1/ITPR2/ITPR3.
  Serotonin activates HTR3B group (HTR3B, HTR3A, 101532254 [HTR3], 101532495 [HTR3]), HTR4/HTR6/HTR7, HTR1A group (HTR1A, HTR1D, HTR1E, HTR1B, HTR1F) and HTR5A/101527482 [HTR5].
  HTR2C/HTR2B/HTR2A activates CACNA1C group (CACNA1C, CACNA1D, CACNA1F, CACNA1S).
  101517012 [GNAQ] activates PLA2G4F group (PLA2G4F, PLA2G4D, PLA2G4E, PLA2G4B, PLA2G4A, PLA2G4C).
  HTR5A/101527482 [HTR5] activates GNAI3 group (GNAI3, GNAI1, GNAI2, GNAO1, GNB1, GNB2, GNB3, GNB4, GNB5, GNG2, GNG3, GNG4, GNG5, GNG7, GNG8, GNG10, GNG11, GNG14, GNG12, GNG13, GNGT1, GNGT2).
  GNAI3 group activates PLCB1 group and KCNJ3 group (KCNJ3, KCNJ6, KCNJ9, KCNJ5).
  GNAI3 group inhibits CACNA1A/CACNA1B and ADCY5.
  HTR1A group activates GNAI3 group.
  HTR4/HTR6/HTR7 activates 101526074 [GNAS].
  101526074 [GNAS] activates ADCY5.
  Diacylglycerol activates PRKCA/PRKCB/PRKCG.
  Calcium cation activates PRKCA/PRKCB/PRKCG.
  PTGS1/PTGS2 indirectly inhibits ADCY5.
  PRKCA/PRKCB/PRKCG inhibits CASP3.
  Calcium cation indirectly activates HRAS/KRAS/NRAS and DUSP1.
  DUSP1 inhibits MAPK3/101525427 [ERK] by dephosphorylation.
  MAPK3/101525427 [ERK] activates PRKCA/PRKCB/PRKCG.
  HRAS/KRAS/NRAS activates ARAF/BRAF/RAF1.
  ARAF/BRAF/RAF1 activates MAP2K1.
  MAP2K1 activates MAPK3/101525427 [ERK] by phosphorylation.
  RAPGEF3 activates 3',5'-Cyclic AMP.
  3',5'-Cyclic AMP activates PRKACB/PRKACA/101525119 [PKA].

Genes
  TPH2 (101524788): tryptophan 5-hydroxylase 2 isoform X2 [K00502; EC 1.14.16.4]
  TPH1 (101517264): tryptophan 5-hydroxylase 1 [K00502; EC 1.14.16.4]
  DDC (101533722): aromatic-L-amino-acid decarboxylase [K01593; EC 4.1.1.28, 4.1.1.105]
  SLC18A1 (101522326): chromaffin granule amine transporter [K08155]
  SLC18A2 (101535906): synaptic vesicular amine transporter [K08155]
  CACNA1C (101536063): voltage-dependent L-type calcium channel subunit alpha-1C isoform X1 [K04850]
  CACNA1D (101524545): voltage-dependent L-type calcium channel subunit alpha-1D isoform X1 [K04851]
  CACNA1F (101519864): voltage-dependent L-type calcium channel subunit alpha-1F isoform X1 [K04853]
  CACNA1S (101529015): voltage-dependent L-type calcium channel subunit alpha-1S [K04857]
  HTR2C (101533834): 5-hydroxytryptamine receptor 2C isoform X1 [K04157]
  HTR2B (101520543): 5-hydroxytryptamine receptor 2B [K04157]
  HTR2A (101516626): 5-hydroxytryptamine receptor 2A isoform X1 [K04157]
  101517012: guanine nucleotide-binding protein G(q) subunit alpha [K04634]
  PLCB1 (101524349): 1-phosphatidylinositol 4,5-bisphosphate phosphodiesterase beta-1 isoform X1 [K05858; EC 3.1.4.11]
  PLCB4 (101524739): 1-phosphatidylinositol 4,5-bisphosphate phosphodiesterase beta-4 isoform X1 [K05858; EC 3.1.4.11]
  PLCB2 (101529337): 1-phosphatidylinositol 4,5-bisphosphate phosphodiesterase beta-2 [K05858; EC 3.1.4.11]
  PLCB3 (101520538): 1-phosphatidylinositol 4,5-bisphosphate phosphodiesterase beta-3 isoform X2 [K05858; EC 3.1.4.11]
  ITPR1 (101524859): inositol 1,4,5-trisphosphate receptor type 1 [K04958]
  ITPR2 (101526097): inositol 1,4,5-trisphosphate receptor type 2 [K04959]
  ITPR3 (101516441): inositol 1,4,5-trisphosphate receptor type 3 isoform X2 [K04960]
  PRKCA (101523549): protein kinase C alpha type [K02677; EC 2.7.11.13]
  PRKCB (101523439): protein kinase C beta type isoform X1 [K19662; EC 2.7.11.13]
  PRKCG (101534827): protein kinase C gamma type isoform X1 [K19663; EC 2.7.11.13]
  MAPK3 (101530701): mitogen-activated protein kinase 3 isoform X1 [K04371; EC 2.7.11.24]
  101525427: mitogen-activated protein kinase 1 [K04371; EC 2.7.11.24]
  PLA2G4F (101523982): cytosolic phospholipase A2 zeta [K16342; EC 3.1.1.4]
  PLA2G4D (101524217): cytosolic phospholipase A2 delta [K16342; EC 3.1.1.4]
  PLA2G4E (101524453): cytosolic phospholipase A2 epsilon [K16342; EC 3.1.1.4]
  PLA2G4B (101524927): cytosolic phospholipase A2 beta [K16342; EC 3.1.1.4]
  PLA2G4A (101520966): cytosolic phospholipase A2 [K16342; EC 3.1.1.4]
  PLA2G4C (101517442): cytosolic phospholipase A2 gamma [K16342; EC 3.1.1.4]
  101524463: cytochrome P450 2C18-like isoform X1 [K17720; EC 1.14.14.1]
  101530346: cytochrome P450 2C41-like isoform X2 [K17720; EC 1.14.14.1]
  101519910: cytochrome P450 2C18-like [K07413; EC 1.14.14.1]
  101525811: cytochrome P450 2C5-like isoform X1 [K07413; EC 1.14.14.1]
  101526220: cytochrome P450 2C15-like isoform X2 [K07413; EC 1.14.14.1]
  101526786: cytochrome P450 2C5-like isoform X1 [K07413; EC 1.14.14.1]
  101527195: cytochrome P450 2C2 isoform X1 [K07413; EC 1.14.14.1]
  101527783: cytochrome P450 2C14-like isoform X1 [K07413; EC 1.14.14.1]
  101528381: cytochrome P450 2C14-like isoform X1 [K07413; EC 1.14.14.1]
  101528927: cytochrome P450 2C14-like isoform X1 [K07413; EC 1.14.14.1]
  101529516: cytochrome P450 2C1-like isoform X2 [K07413; EC 1.14.14.1]
  101529922: cytochrome P450 2C1-like isoform X1 [K07413; EC 1.14.14.1]
  101520157: cytochrome P450 2C19-like [K07413; EC 1.14.14.1]
  101520641: LOW QUALITY PROTEIN: cytochrome P450 2C3-like [K07413; EC 1.14.14.1]
  101519662: cytochrome P450 2C31-like [K07413; EC 1.14.14.1]
  101524854: cytochrome P450 2C30-like isoform X2 [K07413; EC 1.14.14.1]
  101534880: cytochrome P450 2D17-like isoform X1 [K17712; EC 1.14.14.1]
  101535547: LOW QUALITY PROTEIN: cytochrome P450 2D17-like [K07414; EC 1.14.14.1]
  101535122: LOW QUALITY PROTEIN: cytochrome P450 2D17-like [K07414; EC 1.14.14.1]
  101535375: cytochrome P450 2D17-like isoform X1 [K07414; EC 1.14.14.1]
  101531516: cytochrome P450 2J1-like [K07418; EC 1.14.14.1, 1.14.14.73, 1.14.14.74, 1.14.14.75]
  101531357: cytochrome P450 2J1 [K07418; EC 1.14.14.1, 1.14.14.73, 1.14.14.74, 1.14.14.75]
  101531303: cytochrome P450 4X1-like [K07428; EC 1.14.14.1]
  101531548: cytochrome P450 4X1 [K07428; EC 1.14.14.1]
  ALOX5 (101534185): polyunsaturated fatty acid 5-lipoxygenase [K00461; EC 1.13.11.34]
  ALOX12 (101518253): polyunsaturated fatty acid lipoxygenase ALOX12 [K00458; EC 1.13.11.31]
  ALOX12B (101524903): arachidonate 12-lipoxygenase, 12R-type [K08021; EC 1.13.11.-]
  ALOX15 (101518498): polyunsaturated fatty acid lipoxygenase ALOX15 [K00460; EC 1.13.11.33]
  ALOX15B (101525136): polyunsaturated fatty acid lipoxygenase ALOX15B isoform X1 [K08022; EC 1.13.11.33, 1.13.11.-]
  PTGS1 (101534818): prostaglandin G/H synthase 1 [K00509; EC 1.14.99.1]
  PTGS2 (101536557): prostaglandin G/H synthase 2 [K11987; EC 1.14.99.1]
  HTR3B (101522122): 5-hydroxytryptamine receptor 3B [K04819]
  101532254: 5-hydroxytryptamine receptor 3C [K04819]
  HTR3A (101517397): 5-hydroxytryptamine receptor 3A [K04819]
  101532495: LOW QUALITY PROTEIN: 5-hydroxytryptamine receptor 3C-like [K04819]
  HTR4 (101520829): 5-hydroxytryptamine receptor 4 [K04160]
  HTR6 (101516289): 5-hydroxytryptamine receptor 6 [K04162]
  HTR7 (101521700): 5-hydroxytryptamine receptor 7 isoform X1 [K04163]
  101526074: neuroendocrine secretory protein 55-like [K04632]
  ADCY5 (101526286): adenylate cyclase type 5 [K08045; EC 4.6.1.1]
  PRKACB (101534210): cAMP-dependent protein kinase catalytic subunit beta isoform X1 [K04345; EC 2.7.11.11]
  101525119: cAMP-dependent protein kinase catalytic subunit alpha-like [K04345; EC 2.7.11.11]
  PRKACA (101516221): cAMP-dependent protein kinase catalytic subunit alpha [K04345; EC 2.7.11.11]
  KCNN2 (101527560): small conductance calcium-activated potassium channel protein 2 [K04943]
  KCND2 (101520929): potassium voltage-gated channel subfamily D member 2 [K04892]
  GABRB1 (101521533): gamma-aminobutyric acid receptor subunit beta-1 [K05181]
  GABRB2 (101520585): gamma-aminobutyric acid receptor subunit beta-2 isoform X1 [K05181]
  GABRB3 (101517107): gamma-aminobutyric acid receptor subunit beta-3 isoform X1 [K05181]
  RAPGEF3 (101523807): rap guanine nucleotide exchange factor 3 [K08014]
  APP (101518476): amyloid-beta precursor protein isoform X1 [K04520]
  HTR1A (101529679): 5-hydroxytryptamine receptor 1A [K04153]
  HTR1D (101531032): 5-hydroxytryptamine receptor 1D [K04153]
  HTR1E (101519249): 5-hydroxytryptamine receptor 1E [K04153]
  HTR1B (101528037): 5-hydroxytryptamine receptor 1B [K04153]
  HTR1F (101525547): 5-hydroxytryptamine receptor 1F [K04153]
  101527482: 5-hydroxytryptamine receptor 5 [K04161]
  HTR5A (101533055): 5-hydroxytryptamine receptor 5A [K04161]
  GNAI3 (101525340): guanine nucleotide-binding protein G(i) subunit alpha [K04630]
  GNAI1 (101516368): guanine nucleotide-binding protein G(i) subunit alpha-1 [K04630]
  GNAI2 (101531957): guanine nucleotide-binding protein G(i) subunit alpha-2 [K04630]
  GNAO1 (101524943): guanine nucleotide-binding protein G(o) subunit alpha isoform X1 [K04534]
  GNB1 (101525483): guanine nucleotide-binding protein G(I)/G(S)/G(T) subunit beta-1 [K04536]
  GNB2 (101529615): guanine nucleotide-binding protein G(I)/G(S)/G(T) subunit beta-2 [K04537]
  GNB3 (101536793): guanine nucleotide-binding protein G(I)/G(S)/G(T) subunit beta-3 isoform X1 [K07825]
  GNB4 (101530547): guanine nucleotide-binding protein subunit beta-4 [K04538]
  GNB5 (101532346): guanine nucleotide-binding protein subunit beta-5 [K04539]
  GNG2 (101528942): guanine nucleotide-binding protein G(I)/G(S)/G(O) subunit gamma-2 [K07826]
  GNG3 (101528746): guanine nucleotide-binding protein G(I)/G(S)/G(O) subunit gamma-3 [K04540]
  GNG4 (101531710): guanine nucleotide-binding protein G(I)/G(S)/G(O) subunit gamma-4 [K04541]
  GNG5 (101521396): guanine nucleotide-binding protein G(I)/G(S)/G(O) subunit gamma-5 [K04542]
  GNG7 (101516538): guanine nucleotide-binding protein G(I)/G(S)/G(O) subunit gamma-7 [K04543]
  GNG8 (101516227): guanine nucleotide-binding protein G(I)/G(S)/G(O) subunit gamma-8 [K04544]
  GNG10 (101531323): guanine nucleotide-binding protein G(I)/G(S)/G(O) subunit gamma-10 [K04545]
  GNG11 (101531879): guanine nucleotide-binding protein G(I)/G(S)/G(O) subunit gamma-11 [K04546]
  GNG14 (101524512): putative guanine nucleotide-binding protein G(I)/G(S)/G(O) subunit gamma-14 [K04347]
  GNG12 (101519866): guanine nucleotide-binding protein G(I)/G(S)/G(O) subunit gamma-12 [K04347]
  GNG13 (101535404): guanine nucleotide-binding protein G(I)/G(S)/G(O) subunit gamma-13 [K04547]
  GNGT1 (101531647): guanine nucleotide-binding protein G(T) subunit gamma-T1 [K04548]
  GNGT2 (101534148): guanine nucleotide-binding protein G(I)/G(S)/G(O) subunit gamma-T2 [K04549]
  CASP3 (101531640): caspase-3 isoform X1 [K02187; EC 3.4.22.56]
  DUSP1 (101531665): dual specificity protein phosphatase 1 [K21278; EC 3.1.3.16, 3.1.3.48]
  HRAS (101531636): GTPase HRas [K02833]
  KRAS (101534080): GTPase KRas isoform X1 [K07827]
  NRAS (101524465): GTPase NRas [K07828]
  ARAF (101529871): serine/threonine-protein kinase A-Raf [K08845; EC 2.7.11.1]
  BRAF (101526188): serine/threonine-protein kinase B-raf isoform X2 [K04365; EC 2.7.11.1]
  RAF1 (101534290): RAF proto-oncogene serine/threonine-protein kinase isoform X2 [K04366; EC 2.7.11.1]
  MAP2K1 (101533612): dual specificity mitogen-activated protein kinase kinase 1 [K04368; EC 2.7.12.2]
  CACNA1A (101520695): voltage-dependent P/Q-type calcium channel subunit alpha-1A isoform X3 [K04344]
  CACNA1B (101523955): voltage-dependent N-type calcium channel subunit alpha-1B [K04849]
  KCNJ3 (101532095): G protein-activated inward rectifier potassium channel 1 isoform X1 [K04997]
  KCNJ6 (101525377): G protein-activated inward rectifier potassium channel 2 [K05000]
  KCNJ9 (101528958): G protein-activated inward rectifier potassium channel 3 [K05002]
  KCNJ5 (101526431): G protein-activated inward rectifier potassium channel 4 [K04999]
  TRPC1 (101516309): short transient receptor potential channel 1 isoform X1 [K04964]
  SLC6A4 (101524353): sodium-dependent serotonin transporter [K05037]
  MAOB (101517738): amine oxidase [flavin-containing] B [K00274; EC 1.4.3.4]
  MAOA (101517490): amine oxidase [flavin-containing] A [K00274; EC 1.4.3.4]

Compounds on the reference map, across all species
Calcium cation; L-Tryptophan; Diacylglycerol; Arachidonate; Potassium cation; Prostaglandin H2; 3',5'-Cyclic AMP; Prostaglandin E2; Prostaglandin F2alpha; 5-Hydroxy-L-tryptophan; Prostaglandin D2; Serotonin; Leukotriene A4; D-myo-Inositol 1,4,5-trisphosphate; Sodium cation; Leukotriene B4; Leukotriene C4; Thromboxane A2; 8(R)-HPETE; 5(S)-HPETE; 5-Hydroxyindoleacetate; Prostaglandin A2; Prostaglandin B2; Prostaglandin C2; Prostaglandin G2; Prostaglandin J2; Thromboxane B2; 11-Dehydro-thromboxane B2; 12(S)-HPETE; 15(S)-HPETE; 5,6-EET; 8,9-EET; 11,12-EET; 14,15-EET; 5,6-DHET; 8,9-DHET; 11,12-DHET; 14,15-DHET; 12(R)-HPETE; 11(R)-HPETE; 9(S)-HPETE; 8(S)-HPETE

Related pathways
  Tryptophan metabolism; Arachidonic acid metabolism; Calcium signaling pathway; Synaptic vesicle cycle; Bile secretion
